Organism: Paenibacillus vortex V453. Proteins placed by automatic annotation (unreviewed entries).

Sub-pathway: S-methyl-5-thio-alpha-D-ribose 1-phosphate from S-methyl-5'-thioadenosine (hydrolase route)
Step 2 of 2: S-methyl-5-thioribose kinase (EC 2.7.1.100). Genes: mtnK (PVOR_26708, A0A2R9SPC5)
  5-(methylsulfanyl)-D-ribose + ATP = 5-(methylsulfanyl)-alpha-D-ribose 1-phosphate + ADP + H(+) [RHEA:22312]

Sub-pathway: L-methionine from S-methyl-5-thio-alpha-D-ribose 1-phosphate
Step 1 of 6: S-methyl-5-thioribose-1-phosphate isomerase (EC 5.3.1.23). Genes: mtnA (PVOR_26713, A0A2R9SPB6)
  5-(methylsulfanyl)-alpha-D-ribose 1-phosphate = 5-(methylsulfanyl)-D-ribulose 1-phosphate [RHEA:19989]
Step 2 of 6: methylthioribulose 1-phosphate dehydratase (EC 4.2.1.109). Genes: mtnB (PVOR_13844, A0A2R9SVS7)
  5-(methylsulfanyl)-D-ribulose 1-phosphate = 5-methylsulfanyl-2,3-dioxopentyl phosphate + H2O [RHEA:15549]
Step 4 of 6: 2-hydroxy-3-keto-5-methylthiopentenyl-1-phosphate phosphatase (EC 3.1.3.87). Genes: mtnX (PVOR_13849, A0A2R9SVR4)
  2-hydroxy-5-methylsulfanyl-3-oxopent-1-enyl phosphate + H2O = 1,2-dihydroxy-5-(methylsulfanyl)pent-1-en-3-one + phosphate [RHEA:14481]
Step 5 of 6: acireductone dioxygenase (Ni(2+)-requiring) (EC 1.13.11.53); acireductone dioxygenase (Fe(2+)-requiring) (EC 1.13.11.54). Genes: mtnD (PVOR_14439, A0A2R9SW13)
  1,2-dihydroxy-5-(methylsulfanyl)pent-1-en-3-one + O2 = 3-(methylsulfanyl)propanoate + CO + formate + 2 H(+) [RHEA:14161]
  1,2-dihydroxy-5-(methylsulfanyl)pent-1-en-3-one + O2 = 4-methylsulfanyl-2-oxobutanoate + formate + 2 H(+) [RHEA:24504]

Not placed at a step:
Other members. Genes: PVOR_11985 (A0A2R9SWE2)

Pathway: L-methionine biosynthesis via salvage pathway (amino-acid biosynthesis) in Paenibacillus vortex V453.
